DNA replication in Bartonella rattimassiliensis 15908

Class: Genetic information processing. Proteins placed by automatic annotation (unreviewed entries).

Member: ribonucleoside-diphosphate reductase (EC 1.17.4.1). Genes: MCY_01257 (J0Z7J9), MCY_01256 (J1JGK2)
  a 2'-deoxyribonucleoside 5'-diphosphate + [thioredoxin]-disulfide + H2O = a ribonucleoside 5'-diphosphate + [thioredoxin]-dithiol [RHEA:23252]
